Organism: Antricoccus suffuscus. Proteins placed by automatic annotation (unreviewed entries).

Sub-pathway: FAD from FMN
Step 1 of 1: FAD synthase (EC 2.7.7.2); riboflavin kinase (EC 2.7.1.26). Genes: CLV47_102270 (A0A2T1A4Q3)
  FMN + ATP + H(+) = FAD + diphosphate [RHEA:17237]
  riboflavin + ATP = FMN + ADP + H(+) [RHEA:14357]

Pathway: FAD biosynthesis (cofactor biosynthesis) in Antricoccus suffuscus.
